Organism: Eikenella corrodens CC92I. Proteins placed by automatic annotation (unreviewed entries).

Member: phosphatidylglycerol--prolipoprotein diacylglyceryl transferase (EC 2.5.1.145). Genes: lgt (HMPREF1177_00948, V7IEQ0)
  L-cysteinyl-[prolipoprotein] + a 1,2-diacyl-sn-glycero-3-phospho-(1'-sn-glycerol) = an S-1,2-diacyl-sn-glyceryl-L-cysteinyl-[prolipoprotein] + sn-glycerol 1-phosphate + H(+) [RHEA:56712]

Pathway: lipoprotein biosynthesis (diacylglyceryl transfer) (protein modification) in Eikenella corrodens CC92I.
